Protoporphyrin-IX biosynthesis in Rhodobacter xanthinilyticus

Class: Porphyrin-containing compound metabolism. Proteins placed by automatic annotation (unreviewed entries).

Sub-pathway: 5-aminolevulinate from glycine
Step 1 of 1: 5-aminolevulinate synthase (EC 2.3.1.37). Genes: LPB142_10675 (A0A1D9MCX1)
  succinyl-CoA + glycine + H(+) = 5-aminolevulinate + CO2 + CoA [RHEA:12921]

Sub-pathway: coproporphyrinogen-III from 5-aminolevulinate
Step 1 of 4: porphobilinogen synthase (EC 4.2.1.24). Genes: LPB142_09470 (A0A1D9MCD3)
  2 5-aminolevulinate = porphobilinogen + 2 H2O + H(+) [RHEA:24064]
Step 2 of 4: hydroxymethylbilane synthase (EC 2.5.1.61). Genes: hemC (LPB142_13615, A0A1D9MGS8)
  4 porphobilinogen + H2O = hydroxymethylbilane + 4 NH4(+) [RHEA:13185]
Step 4 of 4: uroporphyrinogen decarboxylase (EC 4.1.1.37). Genes: hemE (LPB142_13620, A0A1D9MEL0)
  uroporphyrinogen III + 4 H(+) = coproporphyrinogen III + 4 CO2 [RHEA:19865]

Sub-pathway: protoporphyrinogen-IX from coproporphyrinogen-III (AdoMet route)
Step 1 of 1: coproporphyrinogen dehydrogenase (EC 1.3.98.3). Genes: LPB142_14735 (A0A1D9MEY5)
  coproporphyrinogen III + 2 S-adenosyl-L-methionine = protoporphyrinogen IX + 2 5'-deoxyadenosine + 2 L-methionine + 2 CO2 [RHEA:15425]

Sub-pathway: protoporphyrin-IX from protoporphyrinogen-IX
Step 1 of 1. Genes: LPB142_01115 (A0A1D9M8A6)
  protoporphyrinogen IX + 3 A = protoporphyrin IX + 3 AH2 [RHEA:62000]
